Organism: Tarenaya hassleriana
Source: MapMan bin assignment (PLAZA 5.0)

Genes assigned to this bin (4):
THA.LOC104804249, THA.LOC104808315, THA.LOC104809238, THA.LOC104825484

MapMan bin: Chromatin organisation > DNA methylation > RNA-directed DNA methylation (RdDM) pathway > auxiliary factor (MORC)
Identifier: 12.5.1.2
Parent bin: Chromatin organisation > DNA methylation > RNA-directed DNA methylation (RdDM) pathway
